Organism: Ananas comosus
Source: MapMan bin assignment (PLAZA 5.0)

Genes assigned to this bin (18):
Aco000448, Aco002597, Aco004737, Aco005024, Aco006604, Aco008030, Aco011393, Aco013681, Aco014429, Aco017761, Aco019072, Aco019933, Aco021074, Aco022193, Aco023601, Aco025349, Aco029083, LOC109708182

MapMan bin: RNA biosynthesis > transcriptional regulation > transcription factor (FRS/FRF)
Identifier: 15.5.44
Parent bin: RNA biosynthesis > transcriptional regulation
